# Glyoxylate and dicarboxylate metabolism - Haemophilus seminalis
KEGG pathway hsem00630
Organism: Haemophilus seminalis (Prokaryotes > Bacteria > other Gammaproteobacteria > Haemophilus)
Derived from the reference map by orthology, which does not show that the pathway is active here.
Class: Metabolism > Carbohydrate metabolism

## Reactions
* 2-Phosphoglycolate => Glycolate. 2-Phosphoglycolate + H2O <=> Glycolate + Orthophosphate (R01334, EC 3.1.3.18). Catalysed by phosphoglycolate phosphatase: L3077_02345.
* Hydrogen peroxide => Oxygen. 2 Hydrogen peroxide <=> Oxygen + 2 H2O (R00009, EC 1.11.1.6). Catalysed by catalase: L3077_03230.
* Glycine => L-Serine. 5,10-Methylenetetrahydrofolate + Glycine + H2O <=> Tetrahydrofolate + L-Serine (R00945, EC 2.1.2.1). Catalysed by glycine hydroxymethyltransferase: L3077_01035.
* Hydroxypyruvate => D-Glycerate. D-Glycerate + NAD+ <=> Hydroxypyruvate + NADH + H+ (R01388, EC 1.1.1.29). Catalysed by glycerate dehydrogenase: L3077_07395.
* Glycine => Ammonia. Glycine + Tetrahydrofolate + NAD+ <=> 5,10-Methylenetetrahydrofolate + Ammonia + CO2 + NADH + H+ (R01221, EC 1.4.1.27). Catalysed by dihydrolipoyl dehydrogenase: lpdA (L3077_07855).
* (S)-Malate <=> Oxaloacetate. (S)-Malate + NAD+ <=> Oxaloacetate + NADH + H+ (R00342, EC 1.1.1.37). Catalysed by malate dehydrogenase: mdh (L3077_08050).
* Formate <=> CO2. Formate + NAD+ <=> H+ + CO2 + NADH (R00519, EC 1.17.1.9). Catalysed by formate dehydrogenase major subunit: fdnG (L3077_05220); formate dehydrogenase iron-sulfur subunit: fdxH (L3077_05215); formate dehydrogenase subunit gamma: L3077_05210.
* Glycolate <=> Glyoxylate. Glycolate + NAD+ <=> Glyoxylate + NADH + H+ (R00717, EC 1.1.1.29). Catalysed by glycerate dehydrogenase: L3077_07395.
* L-Glutamate => L-Glutamine. ATP + L-Glutamate + Ammonia <=> ADP + Orthophosphate + L-Glutamine (R00253, EC 6.3.1.2). Catalysed by glutamine synthetase: glnA (L3077_03380).
* N-Formylderivatives => Formate. 10-Formyltetrahydrofolate + H2O <=> Formate + Tetrahydrofolate (R00944, EC 3.5.1.10). Catalysed by formyltetrahydrofolate deformylase: purU (L3077_07210).
